Glycerophospholipid metabolism in Clostridium colicanis DSM 13634

Class: Membrane lipid metabolism. Proteins placed by automatic annotation (unreviewed entries).

Member: glycerol-3-phosphate dehydrogenase [NAD(P)(+)] (EC 1.1.1.94); glycerol-3-phosphate dehydrogenase (NAD(+)) (EC 1.1.1.8). Genes: gpsA_1 (CLCOL_05900, A0A151AQU4)
  sn-glycerol 3-phosphate + NAD(+) = dihydroxyacetone phosphate + NADH + H(+) [RHEA:11092]
  sn-glycerol 3-phosphate + NADP(+) = dihydroxyacetone phosphate + NADPH + H(+) [RHEA:11096]
